Lipoprotein biosynthesis (N-acyl transfer) in Dickeya fangzhongdai

Class: Protein modification. Proteins placed by automatic annotation (unreviewed entries).

Member: apolipoprotein N-acyltransferase (EC 2.3.1.269). Genes: lnt (CVE23_06635, A0A2K8QKY6)
  N-terminal S-1,2-diacyl-sn-glyceryl-L-cysteinyl-[lipoprotein] + a glycerophospholipid = N-acyl-S-1,2-diacyl-sn-glyceryl-L-cysteinyl-[lipoprotein] + a 2-acyl-sn-glycero-3-phospholipid + H(+) [RHEA:48228]
